# Cutin, suberine and wax biosynthesis - Momordica charantia (bitter melon)
KEGG pathway mcha00073
Organism: Momordica charantia (bitter melon) (Eukaryotes > Plants > Eudicots > Cucumber family)
Genes are placed on KEGG's reference pathway by orthology. The organism may not use every step.
Class: Metabolism > Lipid metabolism

Reactions:
Long-chain aldehyde => Alkane. Long-chain aldehyde <=> Alkane + CO (R09466, EC 4.1.99.5). Catalysed by aldehyde decarbonylase: 111016028, 111016029, 111016030, 111022778.
Hexadecanoic acid => 16-Hydroxypalmitate. Hexadecanoic acid + [Reduced NADPH---hemoprotein reductase] + Oxygen <=> 16-Hydroxypalmitate + [Oxidized NADPH---hemoprotein reductase] + H2O (R09451, EC 1.14.14.80, 1.14.-.-). Catalysed by fatty acid omega-hydroxylase: CYP86A7 (111023447); long-chain fatty acid omega-monooxygenase: CYP704B1 (111023497).
Feruloyl-CoA + 16-Hydroxypalmitate => 16-Feruloyloxypalmitate. Feruloyl-CoA + 16-Hydroxypalmitate <=> CoA + 16-Feruloyloxypalmitate (R09106, EC 2.3.1.188). Catalysed by omega-hydroxypalmitate O-feruloyl transferase: 111007449, 111014517.
16-Hydroxypalmitate <=> 16-Oxopalmitate (R09448, EC 1.1.-.-). Catalysed by fatty acid omega-hydroxy dehydrogenase: HTH (111016853), 111021526.
(9Z)-Octadecenoic acid => 18-Hydroxyoleate. (9Z)-Octadecenoic acid + [Reduced NADPH---hemoprotein reductase] + Oxygen <=> 18-Hydroxyoleate + [Oxidized NADPH---hemoprotein reductase] + H2O (R09452, EC 1.14.14.80). Catalysed by long-chain fatty acid omega-monooxygenase: CYP704B1.
18-Hydroxyoleate <=> 18-Oxooleate (R09455, EC 1.1.-.-). Catalysed by fatty acid omega-hydroxy dehydrogenase: HTH, 111021526.
18-Hydroxyoleate => 9,10-Epoxy-18-hydroxystearate. 18-Hydroxyoleate + Lipid hydroperoxide <=> 9,10-Epoxy-18-hydroxystearate + Alcohol (R09463, EC 1.11.2.3). Catalysed by peroxygenase: 111009628, 111018205, 111024392.
Docosanoic acid => 22-Hydroxydocosanoate. Docosanoic acid + NADPH + Oxygen + H+ <=> 22-Hydroxydocosanoate + NADP+ + H2O (R09454, EC 1.14.-.-). Catalysed by fatty acid omega-hydroxylase: CYP86B1 (111021175).
22-Hydroxydocosanoate <=> 22-Oxodocosanoate (R09456, EC 1.1.-.-). Catalysed by fatty acid omega-hydroxy dehydrogenase: HTH, 111021526.
(9Z)-Octadecenoic acid => 9,10-Epoxystearate. (9Z)-Octadecenoic acid + Lipid hydroperoxide <=> 9,10-Epoxystearate + Alcohol (R09462, EC 1.11.2.3). Catalysed by peroxygenase: 111009628, 111018205, 111024392.
9,10-Epoxystearate => 9,10-Epoxy-18-hydroxystearate. 9,10-Epoxystearate + NADPH + Oxygen + H+ <=> 9,10-Epoxy-18-hydroxystearate + NADP+ + H2O (R09453, EC 1.14.-.-). Catalysed by fatty acid omega-hydroxylase: 111015229.
Long-chain acyl-CoA <=> Wax ester (R09474, EC 2.3.1.20). Catalysed by diacylglycerol/phytol O-acyltransferase: PES1 (111013038), 111023398.
Long-chain acyl-CoA => Long-chain alcohol. Long-chain acyl-CoA + 2 NADPH + 2 H+ <=> Long-chain alcohol + 2 NADP+ + CoA (R10104, EC 1.2.1.84). Catalysed by alcohol-forming fatty acyl-CoA reductase: 111020507, 111020641, 111020669, 111020672, MS2 (111023007).
